Peptidoglycan biosynthesis in Paralcaligenes ureilyticus

Class: Cell wall biogenesis. Proteins placed by automatic annotation (unreviewed entries).

Member: D-alanine--D-alanine ligase (EC 6.3.2.4). Genes: ddl (EDC26_10318, A0A4R3M7F1)
  2 D-alanine + ATP = D-alanyl-D-alanine + ADP + phosphate + H(+) [RHEA:11224]
Member: UDP-N-acetylmuramate dehydrogenase (EC 1.3.1.98). Genes: murB (EDC26_11443, A0A4R3LYB0)
  UDP-N-acetyl-alpha-D-muramate + NADP(+) = UDP-N-acetyl-3-O-(1-carboxyvinyl)-alpha-D-glucosamine + NADPH + H(+) [RHEA:12248]
Member: UDP-N-acetylmuramoyl-L-alanine--D-glutamate ligase (EC 6.3.2.9). Genes: murD (EDC26_10314, A0A4R3MBS5)
  UDP-N-acetyl-alpha-D-muramoyl-L-alanine + D-glutamate + ATP = UDP-N-acetyl-alpha-D-muramoyl-L-alanyl-D-glutamate + ADP + phosphate + H(+) [RHEA:16429]
Member: UDP-N-acetylglucosamine 1-carboxyvinyltransferase (EC 2.5.1.7). Genes: murA (EDC26_12029, A0A4R3LP24)
  phosphoenolpyruvate + UDP-N-acetyl-alpha-D-glucosamine = UDP-N-acetyl-3-O-(1-carboxyvinyl)-alpha-D-glucosamine + phosphate [RHEA:18681]
Member: UDP-N-acetylmuramate--L-alanine ligase (EC 6.3.2.8). Genes: murC (EDC26_10317, A0A4R3M7S5)
  UDP-N-acetyl-alpha-D-muramate + L-alanine + ATP = UDP-N-acetyl-alpha-D-muramoyl-L-alanine + ADP + phosphate + H(+) [RHEA:23372]
Member: UDP-N-acetylmuramoyl-L-alanyl-D-glutamate--2,6-diaminopimelate ligase (EC 6.3.2.13); UDP-N-acetylmuramoyl-tripeptide--D-alanyl-D-alanine ligase (EC 6.3.2.10). Genes: murF (EDC26_10312, A0A4R3MD20)
  UDP-N-acetyl-alpha-D-muramoyl-L-alanyl-D-glutamate + meso-2,6-diaminopimelate + ATP = UDP-N-acetyl-alpha-D-muramoyl-L-alanyl-gamma-D-glutamyl-meso-2,6-diaminopimelate + ADP + phosphate + H(+) [RHEA:23676]
  D-alanyl-D-alanine + UDP-N-acetyl-alpha-D-muramoyl-L-alanyl-gamma-D-glutamyl-meso-2,6-diaminopimelate + ATP = UDP-N-acetyl-alpha-D-muramoyl-L-alanyl-gamma-D-glutamyl-meso-2,6-diaminopimeloyl-D-alanyl-D-alanine + ADP + phosphate + H(+) [RHEA:28374]
Member: peptidoglycan glycosyltransferase (EC 2.4.99.28). Genes: mrdB (EDC26_12429, A0A4R3LMB0), EDC26_11340 (A0A4R3LU34), EDC26_106189 (A0A4R3M802), mtgA (EDC26_104278, A0A4V2UYY9), ftsW (EDC26_10315, A0A4V2UYZ9)
  [GlcNAc-(1->4)-Mur2Ac(oyl-L-Ala-gamma-D-Glu-L-Lys-D-Ala-D-Ala)](n)-di-trans,octa-cis-undecaprenyl diphosphate + beta-D-GlcNAc-(1->4)-Mur2Ac(oyl-L-Ala-gamma-D-Glu-L-Lys-D-Ala-D-Ala)-di-trans,octa-cis-undecaprenyl diphosphate = [GlcNAc-(1->4)-Mur2Ac(oyl-L-Ala-gamma-D-Glu-L-Lys-D-Ala-D-Ala)](n+1)-di-trans,octa-cis-undecaprenyl diphosphate + di-trans,octa-cis-undecaprenyl diphosphate + H(+) [RHEA:23708]
Member: phospho-N-acetylmuramoyl-pentapeptide-transferase (EC 2.7.8.13). Genes: mraY (EDC26_10313, A0A4R3M8F8)
  UDP-N-acetyl-alpha-D-muramoyl-L-alanyl-gamma-D-glutamyl-meso-2,6-diaminopimeloyl-D-alanyl-D-alanine + di-trans,octa-cis-undecaprenyl phosphate = di-trans,octa-cis-undecaprenyl diphospho-N-acetyl-alpha-D-muramoyl-L-alanyl-D-glutamyl-meso-2,6-diaminopimeloyl-D-alanyl-D-alanine + UMP [RHEA:28386]
Member: undecaprenyldiphospho-muramoylpentapeptide beta-N-acetylglucosaminyltransferase (EC 2.4.1.227). Genes: murG (EDC26_10316, A0A4R3MAW1)
  di-trans,octa-cis-undecaprenyl diphospho-N-acetyl-alpha-D-muramoyl-L-alanyl-D-glutamyl-meso-2,6-diaminopimeloyl-D-alanyl-D-alanine + UDP-N-acetyl-alpha-D-glucosamine = di-trans,octa-cis-undecaprenyl diphospho-[N-acetyl-alpha-D-glucosaminyl-(1->4)]-N-acetyl-alpha-D-muramoyl-L-alanyl-D-glutamyl-meso-2,6-diaminopimeloyl-D-alanyl-D-alanine + UDP + H(+) [RHEA:31227]
Other members. Genes: mrdA (EDC26_12430, A0A4R3LMH1), murJ (EDC26_112108, A0A4R3M0B4), EDC26_10676 (A0A4R3M2W5), ftsI (EDC26_10311, A0A4R3M7F3), EDC26_101110 (A0A4R3MBH6)
